# Coenzyme metabolism > iron-sulfur cluster assembly machinery > plastidial SUF system > transfer phase > redox-dependent regulator (BolA4)

Organism: Physcomitrium patens
Source: MapMan bin assignment (PLAZA 5.0)

Genes assigned to this bin (1):
- LOC112291812 (protein BOLA4, chloroplastic/mitochondrial)

Identifier: 7.11.1.2.5
Parent bin: Coenzyme metabolism > iron-sulfur cluster assembly machinery > plastidial SUF system > transfer phase
